Chlorocyclohexane and chlorobenzene degradation - Sulfitobacter dubius
KEGG pathway sdub00361
Organism: Sulfitobacter dubius (Prokaryotes > Bacteria > Alphaproteobacteria > Sulfitobacter)
The steps and any description are KEGG's general ones. This genome's genes are matched to them by orthology.
Only part of this genome's gene assignments is listed here.
Class: Metabolism > Xenobiotics biodegradation and metabolism

[Reactions]
* Chloroacetic acid => Glycolate. Chloroacetic acid + H2O <=> Glycolate + Hydrochloric acid (R05287, EC 3.8.1.2). Catalysed by 2-haloacid dehalogenase: R1T39_15425.
* 4-Chlorocatechol => 5-Chloro-2-hydroxymuconic semialdehyde. 4-Chlorocatechol + Oxygen <=> 5-Chloro-2-hydroxymuconic semialdehyde (R05406, EC 1.13.11.2). Catalysed by catechol 2,3-dioxygenase: R1T39_12785.
